pyrimidine ribonucleosides salvage I in Desmarestia herbacea
Subsystem of 16bestgem Desmarestia herbacea MALE, a genome-scale metabolic model of Desmarestia herbacea. It holds 3 reactions and 11 genes.

reaction | equation | compartment | EC | gene rule | PMID
Cytidine aminohydrolase | H+ + H2O + cytidine → uridine + ammonium | cytosol | - | (D_herbacea_M_contig112_1111_1) or (D_herbacea_M_contig97_16122_1) | -
uridine kinase | uridine + ATP → H+ + UMP + ADP | cytosol | - | (D_herbacea_M_contig298_7952_1) or (D_herbacea_M_contig51_12077_1) or (D_herbacea_M_contig327_8770_1) or (D_herbacea_M_contig153_3073_1) or (D_herbacea_M_contig59_13108_1) or (D_herbacea_M_contig85_15358_1) or (D_herbacea_M_contig44_10919_1) or (D_herbacea_M_contig567_12831_1) or (D_herbacea_M_contig298_7952_1 and D_herbacea_M_contig343_9076_1) | -
uridine kinase | cytidine + ATP → CMP + ADP + H+ | cytosol | - | (D_herbacea_M_contig327_8770_1) or (D_herbacea_M_contig85_15358_1) or (D_herbacea_M_contig59_13108_1) or (D_herbacea_M_contig51_12077_1) or (D_herbacea_M_contig153_3073_1) or (D_herbacea_M_contig298_7952_1 and D_herbacea_M_contig343_9076_1) or (D_herbacea_M_contig44_10919_1) or (D_herbacea_M_contig298_7952_1) or (D_herbacea_M_contig567_12831_1) | -